Phospholipid metabolism in Frankia canadensis

Class: Lipid metabolism. Proteins placed by automatic annotation (unreviewed entries).

Other members. Genes: pgsA (FRACA_30082, A0A2I2KTU8)
